Organism: Vigna radiata var. radiata. Proteins placed by automatic annotation (unreviewed entries).

Member: 24-methylenesterol C-methyltransferase (EC 2.1.1.143). Genes: LOC106759766 (A0A1S3TXU0), LOC106764655 (A0A1S3UEI6)
  24-methylidenelophenol + S-adenosyl-L-methionine = (Z)-24-ethylidenelophenol + S-adenosyl-L-homocysteine + H(+) [RHEA:21044]
Other members. Genes: LOC106760797 (A0A1S3U110)

Pathway: sterol biosynthesis (steroid biosynthesis) in Vigna radiata var. radiata.
